Organism: Metarhizium anisopliae BRIP 53293. Proteins placed by automatic annotation (unreviewed entries).

Member: succinate-semialdehyde dehydrogenase (NAD(+)) (EC 1.2.1.24); succinate-semialdehyde dehydrogenase [NAD(P)(+)] (EC 1.2.1.16); succinate-semialdehyde dehydrogenase (NADP(+)) (EC 1.2.1.79). Genes: H634G_05291 (A0A0D9P0B2)
  succinate semialdehyde + NAD(+) + H2O = succinate + NADH + 2 H(+) [RHEA:13217]
  succinate semialdehyde + NADP(+) + H2O = succinate + NADPH + 2 H(+) [RHEA:13213]

Pathway: 4-aminobutanoate degradation (amino-acid degradation) in Metarhizium anisopliae BRIP 53293.
